Methionine Metabolism in Thioalkalivibrio nitratireducens DSM 14787
Subsystem of EMBL GEMs Thioalkalivibrio nitratireducens DSM 14787, a genome-scale metabolic model of Thioalkalivibrio nitratireducens DSM 14787. It holds 17 reactions and 17 genes.
The model file names no subsystems; reactions are grouped by the subsystem or pathway that their identifiers have in BiGG, VMH, KEGG or MetaCyc, so a group may be only a fragment of its pathway.

1. Homoserine O trans acetylase, EC 2.3.1.31
   Acetyl-CoA + L-Homoserine <=> Coenzyme A + O Acetyl L homoserine  (cytosol)

2. O acetylhomoserine  thiol  lyase, EC 2.5.1.49
   Hydrogen sulfide + O Acetyl L homoserine => Acetate + H+ + L-Homocysteine  (cytosol)
   Genes: WP_043740539.1

3. Adenosylhomocysteinase, EC 3.3.1.1
   S-Adenosyl-L-homocysteine + H2O <=> Adenosine + L-Homocysteine  (cytosol)
   Genes: WP_015257201.1

4. Methionine synthase, EC 2.1.1.13
   5-Methyltetrahydrofolate + L-Homocysteine => H+ + L-Methionine + 5,6,7,8-Tetrahydrofolate  (cytosol)
   Genes: WP_015257104.1 or WP_015259748.1 or WP_083499352.1

5. Methionine adenosyltransferase, EC 2.5.1.6
   ATP + H2O + L-Methionine => S-Adenosyl-L-methionine + Phosphate + Diphosphate  (cytosol)
   Genes: WP_015257102.1 or WP_015257202.1 or WP_015258623.1

6. Cytosine 5 methyltransferase, EC 2.1.1.37
   S-Adenosyl-L-methionine + Cytosine <=> S-Adenosyl-L-homocysteine + H+ + 5-Methylcytosine  (cytosol)

7. Methionine g lyase, EC 4.4.1.11
   H2O + L-Methionine => 2-Oxobutanoate + Ammonium + Methanethiol  (cytosol)
   Genes: WP_015258491.1

8. Methionine oxidation (spontaneous)
   Hydrogen peroxide + L-Methionine => H2O + L-Methionine Sulfoxide  (cytosol)
   Genes: none (spontaneous)

9. L-methionine-S-oxide reductase, EC 1.8.4.14
   L-Methionine Sulfoxide + Reduced thioredoxin => H2O + L-Methionine + Oxidized thioredoxin  (cytosol)
   Genes: WP_083499495.1 or (WP_015257288.1 and WP_015259402.1) or (WP_015257288.1 and WP_015260331.1) or (WP_015257288.1 and WP_015260451.1)

10. Methionine oxidation 2 (spontaneous)
   Hydrogen peroxide + L-Methionine => H2O + L-methionine-R-sulfoxide  (cytosol)
   Genes: none (spontaneous)

11. L-methionine-R-sulfoxide reductase, EC 1.8.4.14
   L-methionine-R-sulfoxide + Reduced thioredoxin => H2O + L-Methionine + Oxidized thioredoxin  (cytosol)
   Genes: WP_015257144.1 or WP_083499495.1 or (WP_015257144.1 and WP_015260331.1) or (WP_015257144.1 and WP_015260451.1) or (WP_015259402.1 and WP_083499495.1) or (WP_015260331.1 and WP_083499495.1)

12. METS, EC 2.1.1.13
   5-Methyltetrahydrofolate + L-Homocysteine => L-Methionine + 5,6,7,8-Tetrahydrofolate  (cytosol)
   Genes: WP_015257104.1 or WP_015259748.1

13. Homoserine O-succinyltransferase, EC 2.3.1.46
   L-Homoserine + Succinyl-CoA => Coenzyme A + O-Succinyl-L-homoserine  (cytosol)
   Genes: WP_015260356.1

14. O-succinylhomoserine lyase (L-cysteine), EC 2.5.1.48
   L-Cysteine + O-Succinyl-L-homoserine => L-Cystathionine + H+ + Succinate  (cytosol)
   Genes: WP_015258491.1 or (WP_015258491.1 and WP_043739807.1)

15. Cystathionine g lyase, EC 4.4.1.1
   L-Cystathionine + H2O => 2-Oxobutanoate + L-Cysteine + Ammonium  (cytosol)
   Genes: WP_015258491.1

16. O-succinylhomoserine lyase (H2S), EC 2.5.1.48
   Hydrogen sulfide + O-Succinyl-L-homoserine => H+ + L-Homocysteine + Succinate  (cytosol)
   Genes: WP_015258491.1

17. O succinylhomoserine lyase  elimination   reversible, EC 4.2.99.9
   H2O + O-Succinyl-L-homoserine => 2-Oxobutanoate + H+ + Ammonium + Succinate  (cytosol)
   Genes: WP_015258491.1 or (WP_015258491.1 and WP_043739807.1)